# Tryptophan metabolism - Staphylococcus ureilyticus
KEGG pathway sury00380
Organism: Staphylococcus ureilyticus (Prokaryotes > Bacteria > Bacilli > Staphylococcus)
Projected from a reference pathway through KEGG orthologs, so not all of it need apply to this organism.
Class: Metabolism > Amino acid metabolism

Reactions
  3-Hydroxyanthranilate => Cinnavalininate. 2 3-Hydroxyanthranilate + 4 Oxygen <=> Cinnavalininate + 2 Superoxide + 2 Hydrogen peroxide + 2 H+ (R02670, EC 1.11.1.6). Catalysed by catalase: MUA21_05075, MUA21_12415.
  Indole-3-acetaldehyde => Indole-3-acetate. Indole-3-acetaldehyde + NAD+ + H2O <=> Indole-3-acetate + NADH + H+ (R02678, EC 1.2.1.3). Catalysed by aldehyde dehydrogenase (NAD+): MUA21_08865, MUA21_11800.
  2-Oxoadipate => Glutaryl-CoA. 2-Oxoadipate + CoA + NAD+ <=> Glutaryl-CoA + CO2 + NADH + H+ (R01933, EC 1.2.1.-). Catalysed by dihydrolipoyl dehydrogenase: lpdA (MUA21_03985), lpdA (MUA21_06320); 2-oxoglutarate dehydrogenase E2 component (dihydrolipoamide succinyltransferase): sucB (MUA21_05865).
  Glutaryl-CoA => Crotonoyl-CoA. Glutaryl-CoA + Electron-transferring flavoprotein <=> Crotonoyl-CoA + Reduced electron-transferring flavoprotein + CO2 (R02488, EC 1.3.8.6). Catalysed by glutaryl-CoA dehydrogenase: MUA21_13050.
  Acetoacetyl-CoA => Acetyl-CoA. 2 Acetyl-CoA <=> CoA + Acetoacetyl-CoA (R00238, EC 2.3.1.9). Catalysed by acetyl-CoA C-acetyltransferase: MUA21_01545, MUA21_11010.
  5-Hydroxyindoleacetaldehyde => 5-Hydroxyindoleacetate. 5-Hydroxyindoleacetaldehyde + NAD+ + H2O <=> 5-Hydroxyindoleacetate + H+ + NADH (R04903, EC 1.2.1.3). Catalysed by aldehyde dehydrogenase (NAD+): MUA21_08865, MUA21_11800.
